Protein lipoylation via endogenous pathway in Rhizobium grahamii CCGE 502

Class: Protein modification. Proteins placed by automatic annotation (unreviewed entries).

Sub-pathway: protein N(6)-(lipoyl)lysine from octanoyl-[acyl-carrier-protein]
Step 1 of 2: lipoyl(octanoyl) transferase (EC 2.3.1.181). Genes: lipB (RGCCGE502_10050, S3I0L7)
  octanoyl-[ACP] + L-lysyl-[protein] = N(6)-octanoyl-L-lysyl-[protein] + holo-[ACP] + H(+) [RHEA:17665]
Step 2 of 2: lipoyl synthase (EC 2.8.1.8). Genes: lipA (RGCCGE502_09045, S3HKG9)
  [[Fe-S] cluster scaffold protein carrying a second [4Fe-4S](2+) cluster] + N(6)-octanoyl-L-lysyl-[protein] + 2 oxidized [2Fe-2S]-[ferredoxin] + 2 S-adenosyl-L-methionine + 4 H(+) = [[Fe-S] cluster scaffold protein] + N(6)-[(R)-dihydrolipoyl]-L-lysyl-[protein] + 4 Fe(3+) + 2 hydrogen sulfide + 2 5'-deoxyadenosine + 2 L-methionine + 2 reduced [2Fe-2S]-[ferredoxin] [RHEA:16585]
